Pathway: Vancomycin resistance - Lysinibacillus sphaericus
KEGG pathway lsp01502
Organism: Lysinibacillus sphaericus (Prokaryotes > Bacteria > Bacilli > Lysinibacillus)
The steps and any description are KEGG's general ones. This genome's genes are matched to them by orthology.
Class: Human Diseases > Drug resistance: antimicrobial

Interactions and regulation (reference wiring, genes placed by orthology)
* Key: -> activation, -| inhibition, => induced expression, =| repressed expression, --- binding, -+- dissociation, ..> indirect effect, -/- lost interaction, ... state change.
* Vancomycin is linked to vanSB/Bsph_1858 [vanSC] (relation type not given)
* vanSB/Bsph_1858 [vanSC] -> ompR2/vanRB/Bsph_1857 [vanRC] (phosphorylation)
* ompR2/vanRB/Bsph_1857 [vanRC] => ddpX; Bsph_4320 [vanY]

Genes
* vanSB (Bsph_2139): Sensor protein [K18345; EC 2.7.13.3]
* Bsph_1858: conserved hypothetical protein [K18350; EC 2.7.13.3]
* ompR2 (Bsph_2138): transcription response regulator-like protein [K18344]
* vanRB (Bsph_2819): Regulatory protein [K18344]
* Bsph_1857: conserved hypothetical protein [K18349]
* ddpX (Bsph_2280): D-alanyl-D-alanine dipeptidase [K08641; EC 3.4.13.22]
* Bsph_4313: D-alanine--D-alanine ligase B [K01921; EC 6.3.2.4]
* Bsph_4528: D-alanine--D-alanine ligase [K01921; EC 6.3.2.4]
* Bsph_4302: Alanine racemase [K01775; EC 5.1.1.1]
* Bsph_2303: UDP-N-acetylmuramoyl-tripeptide--D-alanyl-D-alanine ligase [K01929; EC 6.3.2.10]
* Bsph_2305: UDP-N-acetylmuramoyl-tripeptide--D-alanyl-D-alanine ligase [K01929; EC 6.3.2.10]
* Bsph_2306: UDP-N-acetylmuramyl pentapeptide synthase [K01929; EC 6.3.2.10]
* Bsph_4312: UDP-N-acetylmuramoyl-tripeptide--D-alanyl-D-alanine ligase [K01929; EC 6.3.2.10]
* Bsph_2780: UDP-N-acetylglucosamine--N-acetylmuramyl-(pentapeptide) pyrophosphoryl-undecaprenol N-acetylglucosamine transferase [K02563; EC 2.4.1.227]
* Bsph_4320: D-alanyl-D-alanine carboxypeptidase [K07260; EC 3.4.17.14]
